Organism: Halomonas daqiaonensis. Proteins placed by automatic annotation (unreviewed entries).

Member: acyl phosphate:glycerol-3-phosphate acyltransferase (EC 2.3.1.275). Genes: plsY (SAMN04488129_107178, A0A1H7N9P1)
  an acyl phosphate + sn-glycerol 3-phosphate = a 1-acyl-sn-glycero-3-phosphate + phosphate [RHEA:34075]
Member: phosphate acyltransferase (EC 2.3.1.274). Genes: plsX (SAMN04488129_103148, A0A1H7IMV9)
  a fatty acyl-[ACP] + phosphate = an acyl phosphate + holo-[ACP] [RHEA:42292]

Pathway: phospholipid metabolism (lipid metabolism) in Halomonas daqiaonensis.
